Organism: Actinacidiphila oryziradicis. Proteins placed by automatic annotation (unreviewed entries).

Sub-pathway: 2-oxobutanoate from pyruvate
Step 1 of 3: (R)-citramalate synthase (EC 2.3.3.21). Genes: FCI23_09985 (A0A4U0SNS8)
  pyruvate + acetyl-CoA + H2O = (3R)-citramalate + CoA + H(+) [RHEA:19045]

Sub-pathway: L-isoleucine from 2-oxobutanoate
Step 1 of 4: acetolactate synthase (EC 2.2.1.6). Genes: ilvN (FCI23_09935, A0A4U0SNS0), FCI23_09930 (A0A4U0SQX6)
  2 pyruvate + H(+) = (2S)-2-acetolactate + CO2 [RHEA:25249]
Step 2 of 4: ketol-acid reductoisomerase (NADP(+)) (EC 1.1.1.86); ketol-acid reductoisomerase [NAD(P)(+)] (EC 1.1.1.383). Genes: ilvC (FCI23_09940, A0A4U0T8T3)
  (2R)-2,3-dihydroxy-3-methylbutanoate + NADP(+) = (2S)-2-acetolactate + NADPH + H(+) [RHEA:22068]
  (2R,3R)-2,3-dihydroxy-3-methylpentanoate + NADP(+) = (S)-2-ethyl-2-hydroxy-3-oxobutanoate + NADPH + H(+) [RHEA:13493]
Step 3 of 4: dihydroxy-acid dehydratase (EC 4.2.1.9). Genes: ilvD (FCI23_28675, A0A4V5N226)
  (2R)-2,3-dihydroxy-3-methylbutanoate = 3-methyl-2-oxobutanoate + H2O [RHEA:24809]
  (2R,3R)-2,3-dihydroxy-3-methylpentanoate = (S)-3-methyl-2-oxopentanoate + H2O [RHEA:27694]
Step 4 of 4: branched-chain-amino-acid transaminase (EC 2.6.1.42). Genes: FCI23_09975 (A0A4U0SP49)
  L-leucine + 2-oxoglutarate = 4-methyl-2-oxopentanoate + L-glutamate [RHEA:18321]
  L-isoleucine + 2-oxoglutarate = (S)-3-methyl-2-oxopentanoate + L-glutamate [RHEA:24801]
  L-valine + 2-oxoglutarate = 3-methyl-2-oxobutanoate + L-glutamate [RHEA:24813]

Not placed at a step:
Other members. Genes: FCI23_36745 (A0A4U0SS09)

Pathway: L-isoleucine biosynthesis (amino-acid biosynthesis) in Actinacidiphila oryziradicis.
